Organism: Zea mays
Source: MapMan bin assignment (PLAZA 5.0)

Genes assigned to this bin (13):
LOC100193505, LOC100279274, LOC100280010, LOC100281684, LOC100383766, LOC100501789, LOC103629309, LOC103629908, LOC103630609, LOC103631403, LOC103637381, LOC103637769, LOC103651211

MapMan bin: Protein modification > phosphorylation > TKL protein kinase superfamily > protein kinase (PERK)
Identifier: 18.4.1.22
Parent bin: Protein modification > phosphorylation > TKL protein kinase superfamily
